XMP biosynthesis via de novo pathway in Azomonas macrocytogenes

Class: Purine metabolism. Proteins placed by automatic annotation (unreviewed entries).

Sub-pathway: XMP from IMP
Step 1 of 1: IMP dehydrogenase (EC 1.1.1.205). Genes: guaB (FHR87_002660, A0A839T8D4)
  IMP + NAD(+) + H2O = XMP + NADH + H(+) [RHEA:11708]
